A KEGG organism pathway
Organism: Desulfonema limicola (Prokaryotes > Bacteria > Thermodesulfobacteriota > Desulfonema)
The steps and any description are KEGG's general ones. This genome's genes are matched to them by orthology.

[Reactions]
- Taurine => 5-L-Glutamyl-taurine. (5-L-Glutamyl)-peptide + Taurine <=> Peptide + 5-L-Glutamyl-taurine (R01687, EC 2.3.2.2). Catalysed by gamma-glutamyltranspeptidase / glutathione hydrolase: dnl_16050.
- L-Alanine <=> Pyruvate. L-Alanine + NAD+ + H2O <=> Pyruvate + Ammonia + NADH + H+ (R00396, EC 1.4.1.1). Catalysed by alanine dehydrogenase: ald (dnl_22830).

Name of this pathway: Taurine and hypotaurine metabolism - Desulfonema limicola
KEGG pathway dli00430
Class: Metabolism > Metabolism of other amino acids
